Organism: Morganella morganii subsp. morganii KT. Proteins placed by automatic annotation (unreviewed entries).

Sub-pathway: XMP from IMP
Step 1 of 1: IMP dehydrogenase (EC 1.1.1.205). Genes: guaB (MU9_1920, J7U5R1)
  IMP + NAD(+) + H2O = XMP + NADH + H(+) [RHEA:11708]

Pathway: XMP biosynthesis via de novo pathway (purine metabolism) in Morganella morganii subsp. morganii KT.
